Organism: Carica papaya
Source: PlantRegMap
Method: promoter scan with the factor's binding motif, no further support

Genes with the motif in their promoter (404):
evm.TU.supercontig_44.121, evm.TU.contig_36043, evm.TU.supercontig_104.59, evm.TU.supercontig_17.153, evm.TU.supercontig_94.79, evm.TU.contig_35493, evm.TU.supercontig_37.212, evm.TU.supercontig_7.243, evm.TU.contig_44539, evm.TU.supercontig_7.265, evm.TU.supercontig_165.17, evm.TU.supercontig_71.17, evm.TU.supercontig_10.22, evm.TU.supercontig_105.8, evm.TU.supercontig_55.104, evm.TU.supercontig_73.77, evm.TU.supercontig_0.123, evm.TU.supercontig_9.42, evm.TU.supercontig_3.152, evm.TU.supercontig_142.56, evm.TU.supercontig_283.2, evm.TU.supercontig_8.116, evm.TU.supercontig_7.190, evm.TU.supercontig_150.43, evm.TU.supercontig_5.166,
evm.TU.supercontig_23.10, evm.TU.supercontig_115.2, evm.TU.supercontig_14.80, evm.TU.supercontig_750.2, evm.TU.supercontig_19.140, evm.TU.supercontig_1305.1, evm.TU.supercontig_785.2, evm.TU.supercontig_11.64, evm.TU.supercontig_1.90, evm.TU.supercontig_1465.1, evm.TU.supercontig_29.126, evm.TU.supercontig_163.22, evm.TU.supercontig_115.4, evm.TU.supercontig_127.22, evm.TU.supercontig_175.23, evm.TU.contig_30749, gevm.TU.contig_29936.1, evm.TU.supercontig_196.9, evm.TU.supercontig_334.5, evm.TU.supercontig_30.135, evm.TU.supercontig_66.28, evm.TU.supercontig_104.39, evm.TU.supercontig_36.172, evm.TU.supercontig_6.97, evm.TU.supercontig_36.34,
evm.TU.supercontig_15.64, evm.TU.supercontig_132.58, evm.TU.supercontig_36.101, evm.TU.supercontig_85.16, evm.TU.supercontig_9.370, evm.TU.contig_31793, evm.TU.supercontig_18.78, evm.TU.supercontig_46.130, evm.TU.contig_38568, evm.TU.supercontig_39.119, evm.TU.supercontig_3.363, evm.TU.contig_34487, evm.TU.supercontig_126.2, evm.TU.supercontig_75.73, gevm.TU.contig_36520.1, evm.TU.supercontig_124.31, evm.TU.supercontig_15.18, evm.TU.supercontig_161.2, evm.TU.supercontig_1515.1, evm.TU.supercontig_8.126, evm.TU.supercontig_9.348, evm.TU.contig_38719, evm.TU.supercontig_44.78, evm.TU.supercontig_27.140, evm.TU.supercontig_44.68,
evm.TU.supercontig_6.325, evm.TU.supercontig_1780.1, evm.TU.supercontig_29.114, evm.TU.supercontig_4.25, evm.TU.supercontig_52.42, evm.TU.supercontig_30.64, evm.TU.supercontig_17.233, evm.TU.supercontig_113.61, evm.TU.supercontig_36.33, evm.TU.supercontig_64.133, evm.TU.contig_36937, evm.TU.supercontig_6.230, evm.TU.contig_33822, evm.TU.contig_44326, evm.TU.supercontig_5.230, evm.TU.supercontig_149.2, evm.TU.supercontig_85.132, evm.TU.supercontig_85.45, evm.TU.supercontig_152.11, evm.TU.supercontig_37.170, evm.TU.supercontig_129.15, evm.TU.supercontig_1105.2, gevm.TU.contig_31068.3, evm.TU.supercontig_44.73, evm.TU.supercontig_8.100,
evm.TU.supercontig_27.241, evm.TU.supercontig_142.30, evm.TU.supercontig_46.102, evm.TU.supercontig_87.76, evm.TU.supercontig_244.9, evm.TU.supercontig_48.151, evm.TU.supercontig_45.30, evm.TU.supercontig_232.10, evm.TU.contig_35504, evm.TU.supercontig_228.19, evm.TU.supercontig_13.174, evm.TU.supercontig_106.87, evm.TU.supercontig_152.52, evm.TU.supercontig_6.326, evm.TU.supercontig_32.158, evm.TU.supercontig_6.178, evm.TU.supercontig_43.22, evm.TU.supercontig_46.98, evm.TU.supercontig_370.4, evm.TU.supercontig_97.105, evm.TU.supercontig_151.15, gevm.TU.contig_31068.2, evm.TU.supercontig_12.278, evm.TU.supercontig_2713.1, evm.TU.supercontig_3.317,
evm.TU.supercontig_631.4, evm.TU.supercontig_43.80, evm.TU.supercontig_2328.2, evm.TU.supercontig_8.29, evm.TU.supercontig_5.246, evm.TU.supercontig_50.106, evm.TU.supercontig_12.144, evm.TU.supercontig_50.23, evm.TU.supercontig_56.4, evm.TU.supercontig_92.65, evm.TU.supercontig_150.33, evm.TU.supercontig_81.143, evm.TU.supercontig_112.41, evm.TU.supercontig_23.52, evm.TU.supercontig_36.114, evm.TU.contig_44850, evm.TU.supercontig_151.14, gevm.TU.contig_26005.1, evm.TU.supercontig_87.106, evm.TU.supercontig_231.3, evm.TU.supercontig_19.113, evm.TU.supercontig_92.30, evm.TU.supercontig_38.70, evm.TU.supercontig_2.53, evm.TU.supercontig_471.5,
evm.TU.supercontig_65.64, evm.TU.supercontig_81.134, evm.TU.supercontig_33.73, evm.TU.supercontig_29.83, evm.TU.supercontig_101.4, evm.TU.contig_46494, evm.TU.supercontig_245.13, evm.TU.supercontig_862.2, evm.TU.supercontig_148.44, evm.TU.supercontig_47.1, evm.TU.supercontig_298.2, evm.TU.supercontig_130.52, evm.TU.supercontig_6.1, evm.TU.supercontig_106.113, evm.TU.supercontig_23.171, evm.TU.contig_37526, evm.TU.supercontig_20.64, evm.TU.supercontig_177.16, evm.TU.supercontig_8.256, evm.TU.supercontig_127.21, evm.TU.supercontig_31.57, evm.TU.supercontig_43.141, evm.TU.supercontig_0.40, evm.TU.supercontig_113.44, evm.TU.supercontig_136.51,
evm.TU.supercontig_146.21, evm.TU.supercontig_1663.1, evm.TU.supercontig_186.3, evm.TU.supercontig_157.25, evm.TU.supercontig_470.3, evm.TU.supercontig_370.2, evm.TU.supercontig_15.90, evm.TU.supercontig_151.39, evm.TU.supercontig_14.16, evm.TU.supercontig_96.61, evm.TU.supercontig_44.12, evm.TU.supercontig_130.34, evm.TU.supercontig_6.383, evm.TU.supercontig_22.59, evm.TU.supercontig_19.167, evm.TU.supercontig_1082.3, evm.TU.supercontig_8.66, evm.TU.supercontig_52.74, evm.TU.supercontig_128.15, evm.TU.supercontig_121.11, evm.TU.supercontig_65.112, evm.TU.supercontig_6.214, evm.TU.supercontig_17.185, evm.TU.supercontig_6.107, evm.TU.supercontig_33.109,
evm.TU.supercontig_52.94, evm.TU.supercontig_3.91, evm.TU.supercontig_50.57, evm.TU.supercontig_1.212, evm.TU.supercontig_85.131, evm.TU.supercontig_3.19, evm.TU.supercontig_106.89, evm.TU.supercontig_51.107, evm.TU.supercontig_62.34, evm.TU.supercontig_3121.1, evm.TU.supercontig_107.103, evm.TU.supercontig_13.249, evm.TU.supercontig_165.52, evm.TU.supercontig_11.177, evm.TU.supercontig_591.2, evm.TU.supercontig_191.1, evm.TU.supercontig_37.61, evm.TU.supercontig_99.12, evm.TU.supercontig_20.43, evm.TU.contig_43582, evm.TU.supercontig_100.24, evm.TU.supercontig_148.23, evm.TU.contig_43798, evm.TU.supercontig_1.374, evm.TU.supercontig_112.90,
evm.TU.supercontig_147.17, evm.TU.supercontig_245.1, evm.TU.supercontig_131.25, evm.TU.supercontig_4.106, evm.TU.supercontig_6.302, gevm.TU.contig_26005.2, evm.TU.supercontig_41.18, evm.TU.supercontig_3.156, evm.TU.supercontig_1918.1, evm.TU.supercontig_84.78, evm.TU.supercontig_77.63, gevm.TU.contig_33360.2, evm.TU.supercontig_18.207, evm.TU.contig_44148, evm.TU.supercontig_25.145, evm.TU.supercontig_190.24, evm.TU.supercontig_87.69, evm.TU.supercontig_112.20, evm.TU.supercontig_6.78, evm.TU.supercontig_96.42, evm.TU.supercontig_200.2, evm.TU.supercontig_58.119, evm.TU.supercontig_26.207, evm.TU.supercontig_247.4, evm.TU.supercontig_112.9,
evm.TU.supercontig_159.8, evm.TU.supercontig_131.38, evm.TU.supercontig_37.28, evm.TU.supercontig_15.17, evm.TU.supercontig_29.79, evm.TU.supercontig_1136.2, evm.TU.supercontig_16.101, evm.TU.supercontig_72.58, evm.TU.supercontig_415.1, evm.TU.supercontig_3593.1, evm.TU.supercontig_5907.1, evm.TU.supercontig_252.17, evm.TU.supercontig_144.6, evm.TU.supercontig_51.101, evm.TU.supercontig_66.3, evm.TU.supercontig_68.28, evm.TU.supercontig_125.27, evm.TU.supercontig_202.1, evm.TU.supercontig_37.123, evm.TU.supercontig_5.261, evm.TU.supercontig_5.70, evm.TU.supercontig_40.80, evm.TU.supercontig_65.18, evm.TU.supercontig_370.3, evm.TU.supercontig_2.199,
evm.TU.supercontig_3.291, evm.TU.supercontig_211.29, evm.TU.supercontig_3.77, evm.TU.supercontig_62.109, evm.TU.supercontig_41.81, evm.TU.supercontig_20.186, evm.TU.supercontig_81.109, evm.TU.supercontig_132.21, evm.TU.supercontig_104.6, evm.TU.supercontig_48.133, evm.TU.supercontig_23.39, evm.TU.supercontig_116.87, evm.TU.contig_47613, evm.TU.supercontig_81.160, evm.TU.supercontig_209.8, evm.TU.supercontig_13.27, evm.TU.contig_37496, evm.TU.supercontig_5.99, evm.TU.supercontig_211.27, evm.TU.supercontig_28.95, evm.TU.supercontig_12.11, evm.TU.supercontig_1.62, evm.TU.supercontig_317.3, evm.TU.supercontig_136.32, evm.TU.supercontig_17.51,
evm.TU.supercontig_32.91, evm.TU.supercontig_160.21, evm.TU.supercontig_49.130, evm.TU.supercontig_6.121, evm.TU.contig_36032, evm.TU.supercontig_100.28, evm.TU.supercontig_428.2, evm.TU.supercontig_2.290, evm.TU.supercontig_64.80, evm.TU.supercontig_18.21, evm.TU.supercontig_28.123, evm.TU.supercontig_9.211, evm.TU.supercontig_2529.1, evm.TU.supercontig_6.203, evm.TU.supercontig_23.159, evm.TU.supercontig_0.22, evm.TU.supercontig_318.4, gevm.TU.contig_30992.3, evm.TU.contig_42403, evm.TU.supercontig_166.19, evm.TU.contig_33526, evm.TU.contig_33001, evm.TU.supercontig_37.99, evm.TU.supercontig_152.45, evm.TU.supercontig_62.142,
evm.TU.supercontig_113.62, evm.TU.supercontig_62.137, evm.TU.supercontig_205.20, evm.TU.supercontig_58.12, evm.TU.contig_40368, evm.TU.contig_41756, evm.TU.supercontig_12.29, gevm.TU.contig_36520.2, evm.TU.supercontig_2178.1, evm.TU.supercontig_75.63, evm.TU.supercontig_88.63, evm.TU.supercontig_8.28, evm.TU.supercontig_5185.2, evm.TU.supercontig_20.159, evm.TU.supercontig_277.4, evm.TU.supercontig_66.79, evm.TU.supercontig_17.113, evm.TU.supercontig_72.38, evm.TU.supercontig_40.103, evm.TU.supercontig_970.1, evm.TU.supercontig_216.6, evm.TU.supercontig_50.24, evm.TU.supercontig_110.29, evm.TU.supercontig_104.40, evm.TU.supercontig_14.12,
evm.TU.supercontig_84.90, evm.TU.supercontig_92.29, evm.TU.supercontig_17.97, evm.TU.supercontig_258.8, evm.TU.supercontig_6.248, evm.TU.supercontig_29.65, evm.TU.supercontig_221.22, evm.TU.supercontig_151.45, evm.TU.supercontig_3.431, evm.TU.supercontig_124.52, evm.TU.contig_46547, evm.TU.supercontig_11.42, evm.TU.supercontig_21.151, evm.TU.supercontig_123.52, evm.TU.supercontig_3.440, evm.TU.supercontig_3.384, evm.TU.supercontig_2.75, evm.TU.supercontig_23.99, evm.TU.supercontig_152.36, evm.TU.supercontig_170.51, evm.TU.supercontig_58.121, evm.TU.supercontig_993.2, evm.TU.supercontig_142.3, evm.TU.supercontig_115.3, evm.TU.supercontig_99.20,
gevm.TU.contig_47264.2, evm.TU.supercontig_147.32, evm.TU.supercontig_81.131, evm.TU.supercontig_68.7, evm.TU.supercontig_217.15, evm.TU.supercontig_49.103, evm.TU.supercontig_2.369, evm.TU.supercontig_131.87, evm.TU.supercontig_277.5, evm.TU.supercontig_40.20, evm.TU.contig_43986, evm.TU.supercontig_2.373, evm.TU.supercontig_64.164, evm.TU.supercontig_176.23, evm.TU.supercontig_84.43, evm.TU.supercontig_1205.1, evm.TU.supercontig_19.111, evm.TU.supercontig_3.274, evm.TU.supercontig_397.7, evm.TU.supercontig_79.38, evm.TU.supercontig_2.131, evm.TU.supercontig_46.154, evm.TU.supercontig_193.16, evm.TU.contig_35439, evm.TU.supercontig_12.24,
evm.TU.supercontig_27.18, gevm.TU.contig_30463.3, evm.TU.supercontig_190.5, evm.TU.supercontig_2.331

Regulon: evm.TU.supercontig_17.1 targets
